UMP biosynthesis via salvage pathway in Pseudidiomarina aquimaris

Class: Pyrimidine metabolism. Proteins placed by automatic annotation (unreviewed entries).

Sub-pathway: UMP from uracil
Step 1 of 1: uracil phosphoribosyltransferase (EC 2.4.2.9). Genes: upp (CWE21_06800, A0A432XHL3)
  UMP + diphosphate = 5-phospho-alpha-D-ribose 1-diphosphate + uracil [RHEA:13017]

Sub-pathway: UMP from uridine
Step 1 of 1: uridine/cytidine kinase (EC 2.7.1.48). Genes: CWE21_05635 (A0A432XJN2)
  cytidine + ATP = CMP + ADP + H(+) [RHEA:24674]
  uridine + ATP = UMP + ADP + H(+) [RHEA:16825]
